Fructose and mannose metabolism - Melaminivora jejuensis
KEGG pathway mje00051
Organism: Melaminivora jejuensis (Prokaryotes > Bacteria > Betaproteobacteria > Melaminivora)
Genes are placed on KEGG's reference pathway by orthology. The organism may not use every step.
Class: Metabolism > Carbohydrate metabolism

## Reactions
- D-Mannose 6-phosphate <=> D-Mannose 1-phosphate (R01818, EC 5.4.2.8). Catalysed by phosphomannomutase: LVC68_09330.
- D-Fructose 1,6-bisphosphate => D-Fructose 6-phosphate. D-Fructose 1,6-bisphosphate + H2O <=> D-Fructose 6-phosphate + Orthophosphate (R00762, EC 3.1.3.11). Catalysed by fructose-1,6-bisphosphatase I: LVC68_08125.
- D-Fructose 1,6-bisphosphate <=> D-Glyceraldehyde 3-phosphate. D-Fructose 1,6-bisphosphate <=> Glycerone phosphate + D-Glyceraldehyde 3-phosphate (R01068, EC 4.1.2.13). Catalysed by fructose-bisphosphate aldolase, class II: fba (LVC68_16325).
- D-Glyceraldehyde 3-phosphate <=> Glycerone phosphate (R01015, EC 5.3.1.1). Catalysed by triosephosphate isomerase (TIM): tpiA (LVC68_04470).
- D-Fructose 1-phosphate <=> Glycerone phosphate + D-Glyceraldehyde (R02568, EC 4.1.2.13). Catalysed by fructose-bisphosphate aldolase, class II: fba.
- D-Mannose => D-Mannose 6-phosphate. Protein N(pi)-phospho-L-histidine + D-Mannose <=> Protein histidine + D-Mannose 6-phosphate (R02630, EC 2.7.1.191). Catalysed by mannose PTS system EIIA component: LVC68_01340.
